TRNA-queuosine biosynthesis in Legionella hackeliae

Class: tRNA modification. Proteins placed by automatic annotation (unreviewed entries).

Member: preQ1 synthase (EC 1.7.1.13). Genes: queF (LHA_1227, A0A0A8UT69)
  7-aminomethyl-7-carbaguanine + 2 NADP(+) = 7-cyano-7-carbaguanine + 2 NADPH + 3 H(+) [RHEA:13409]
Member: S-adenosylmethionine:tRNA ribosyltransferase-isomerase (EC 2.4.99.17). Genes: queA (LHA_1005, A0A0A8URD7)
  7-aminomethyl-7-carbaguanosine(34) in tRNA + S-adenosyl-L-methionine = epoxyqueuosine(34) in tRNA + adenine + L-methionine + 2 H(+) [RHEA:32155]
Member: epoxyqueuosine reductase (EC 1.17.99.6). Genes: queH (LHA_2778, A0A0A8USR4)
  epoxyqueuosine(34) in tRNA + AH2 = queuosine(34) in tRNA + A + H2O [RHEA:32159]
